One subsystem of AGORA2 Ralstonia insidiosa FC1138, a genome-scale metabolic model of Ralstonia insidiosa FC1138, version 2.01: 4 reactions and 5 genes.

1. Adenine Phosphoribosyltransferase, EC 2.4.2.7, 2.4.2.8
   Adenine + 5-Phospho-alpha-D-ribose 1-diphosphate => AMP + Diphosphate  (cytosol)
   Genes: ACS15_RS01845

2. Guanine Phosphoribosyltransferase, EC 2.4.2.22, 2.4.2.7, 2.4.2.8
   Guanine + 5-Phospho-alpha-D-ribose 1-diphosphate => GMP + Diphosphate  (cytosol)
   Genes: ACS15_RS14780 or ACS15_RS10105

3. Hypoxanthine Phosphoribosyltransferase (Hypoxanthine), EC 2.4.2.8
   Hypoxanthine + 5-Phospho-alpha-D-ribose 1-diphosphate => IMP + Diphosphate  (cytosol)
   Genes: ACS15_RS14780

4. uracil phosphoribosyltransferase, EC 2.4.2.9
   5-Phospho-alpha-D-ribose 1-diphosphate + uracil => Diphosphate + UMP  (cytosol)
   Genes: ACS15_RS03575 and (ACS15_RS03575 or ACS15_RS04785)

Genes: ACS15_RS01845, ACS15_RS14780, ACS15_RS10105, ACS15_RS03575, ACS15_RS04785

Subsystem: Nucleotide salvage pathway